Pseudomonas fluorescens SBW25: enzymatic reactions outside pathways, EC 2.3 (part 2 of 2)

Source: PFLU216595Cyc

Reactions (part 2 of 2):
- H+ + pimeloyl-CoA + L-alanine => CO2 + coenzyme A + 8-amino-7-oxononanoate (EC 2.3.1.47; 7KAPSYN-RXN)
   enzyme: 8-amino-7-oxononanoate synthase, encoded by bioF (PFLU_RS27645)
- 4-hydroxybenzoyl-CoA + acetyl-CoA <=> 4-hydroxybenzoyl-acetyl-CoA + coenzyme A (EC 2.3.1.16; RXN-11246)
   enzyme: acetyl-CoA C-acyltransferase FadA, encoded by fadA (PFLU_RS07655)
   enzyme: acetyl-CoA acetyltransferase, encoded by PFLU_RS17190
- an acyl-[acyl-carrier protein] + 1-stearoyl-sn-glycerol 3-phosphate <=> a 1-stearoyl 2-acyl-sn-glycerol 3-phosphate + a soluble [acyl-carrier protein] (EC 2.3.1.51; RXN-16067)
   enzyme: 1-acyl-sn-glycerol-3-phosphate acyltransferase, encoded by PFLU_RS22825, PFLU_RS30075, PFLU_RS02160, PFLU_RS06865, PFLU_RS00040
- a pimeloyl-[acp] + L-alanine + H+ <=> 8-amino-7-oxononanoate + CO2 + a soluble [acyl-carrier protein] (EC 2.3.1.47; RXN-11484)
   enzyme: 8-amino-7-oxononanoate synthase, encoded by bioF (PFLU_RS27645)
- 3-oxo-(6Z,9Z,12Z,15Z,18Z)-tetracosapentaenoyl-CoA + coenzyme A => (4Z,7Z,10Z,13Z,16Z)-docosapentaenoyl-CoA + acetyl-CoA (EC 2.3.1.16; RXN-17116)
   enzyme: acetyl-CoA C-acyltransferase FadA, encoded by fadA (PFLU_RS07655)
   enzyme: acetyl-CoA acetyltransferase, encoded by PFLU_RS17190
- acetyl-CoA + dihydrolipoamide => coenzyme A + S-acetyldihydrolipoamide (EC 2.3.1.12; DIHYDLIPACETRANS-RXN)
   enzyme: dihydrolipoyllysine-residue acetyltransferase, encoded by aceF (PFLU_RS02270)
- an octanoyl-[acp] + malonyl-CoA + H+ <=> a 3-oxodecanoyl-[acp] + CO2 + coenzyme A (EC 2.3.1.86; RXN-9651)
   enzyme: beta-ketoacyl-ACP synthase II, encoded by PFLU_RS02075
   enzyme: beta-ketoacyl-[acyl-carrier-protein] synthase II, encoded by fabF (PFLU_RS23045)
   enzyme: beta-ketoacyl-[acyl-carrier-protein] synthase I, encoded by PFLU_RS09030
- 3-oxo-(6Z,9Z,12Z,15Z,18Z,21Z)-tetracosahexaenoyl-CoA + coenzyme A => docosahexaenoyl-CoA + acetyl-CoA (EC 2.3.1.16; RXN-16137)
   enzyme: acetyl-CoA C-acyltransferase FadA, encoded by fadA (PFLU_RS07655)
   enzyme: acetyl-CoA acetyltransferase, encoded by PFLU_RS17190
- a (5Z)-tetradec-5-enoyl-[acp] + a malonyl-[acp] + H+ <=> a (7Z)-3-oxo-hexadec-7-enoyl-[acp] + a soluble [acyl-carrier protein] + CO2 (EC 2.3.1.179; RXN-16621)
   enzyme: beta-ketoacyl-ACP synthase II, encoded by PFLU_RS02075
   enzyme: beta-ketoacyl-[acyl-carrier-protein] synthase II, encoded by fabF (PFLU_RS23045)
   enzyme: beta-ketoacyl-[acyl-carrier-protein] synthase I, encoded by PFLU_RS09030
- a palmitoleoyl-[acp] + 1-palmitoylglycerol 3-phosphate => 1-palmitoyl-2-palmitoleoyl phosphatidate + a soluble [acyl-carrier protein] (EC 2.3.1.51; RXN-17012)
   enzyme: 1-acyl-sn-glycerol-3-phosphate acyltransferase, encoded by PFLU_RS06865, PFLU_RS02160, PFLU_RS00040, PFLU_RS22825, PFLU_RS30075
- 4-trans-3-oxo-undecenoyl-CoA + coenzyme A <=> 2-trans-nonenoyl-CoA + acetyl-CoA (EC 2.3.1.16; RXN-14793)
   enzyme: acetyl-CoA C-acyltransferase FadA, encoded by fadA (PFLU_RS07655)
   enzyme: acetyl-CoA acetyltransferase, encoded by PFLU_RS17190
- an acyl-[acyl-carrier protein] + a malonyl-[acp] + H+ <=> a 3-oxoacyl-[acp] + CO2 + a soluble [acyl-carrier protein] (EC 2.3.1.179; 2.3.1.41-RXN)
   enzyme: beta-ketoacyl-ACP synthase II, encoded by PFLU_RS02075
   enzyme: beta-ketoacyl-[acyl-carrier-protein] synthase II, encoded by fabF (PFLU_RS23045)
   enzyme: 3-oxoacyl-[acyl-carrier-protein] reductase FabG, encoded by PFLU_RS22760
   enzyme: beta-ketoacyl-[acyl-carrier-protein] synthase I, encoded by PFLU_RS09030
- a soluble [acyl-carrier protein] + malonyl-CoA => coenzyme A + a malonyl-[acp] (EC 2.3.1.86; MALONYL-COA-ACP-TRANSACYL-RXN)
   enzyme: malonyl CoA-acyl carrier protein transacylase, encoded by fabD (PFLU_RS23060)
- 3-amino-4-hydroxybenzoate + acetyl-CoA => 3-acetylamino-4-hydroxybenzoate + coenzyme A (EC 2.3.1.5; RXN-13870)
   enzyme: arylamine N-acetyltransferase, encoded by PFLU_RS18695
- coenzyme A + 3-oxo-(11Z)-octadecenoyl-CoA => acetyl-CoA + palmitoleoyl-CoA (EC 2.3.1.16; RXN-17787)
   enzyme: acetyl-CoA C-acyltransferase FadA, encoded by fadA (PFLU_RS07655)
   enzyme: acetyl-CoA acetyltransferase, encoded by PFLU_RS17190
- a myristoyl-[acp] + malonyl-CoA + H+ <=> a 3-oxohexadecanoyl-[acp] + CO2 + coenzyme A (EC 2.3.1.86; RXN-9654)
   enzyme: beta-ketoacyl-ACP synthase II, encoded by PFLU_RS02075
   enzyme: beta-ketoacyl-[acyl-carrier-protein] synthase II, encoded by fabF (PFLU_RS23045)
   enzyme: beta-ketoacyl-[acyl-carrier-protein] synthase I, encoded by PFLU_RS09030
- octanoyl-CoA + acetyl-CoA <=> 3-oxodecanoyl-CoA + coenzyme A (EC 2.3.1.16; RXN-13617)
   enzyme: acetyl-CoA C-acyltransferase FadA, encoded by fadA (PFLU_RS07655)
   enzyme: acetyl-CoA acetyltransferase, encoded by PFLU_RS17190
- a malonyl-[acp] methyl ester + a malonyl-[acp] + H+ <=> a 3-oxoglutaryl-[acp] methyl ester + CO2 + a soluble [acyl-carrier protein] (EC 2.3.1.179; RXN-11474)
   enzyme: beta-ketoacyl-ACP synthase II, encoded by PFLU_RS02075
   enzyme: beta-ketoacyl-[acyl-carrier-protein] synthase II, encoded by fabF (PFLU_RS23045)
   enzyme: beta-ketoacyl-[acyl-carrier-protein] synthase I, encoded by PFLU_RS09030
- a stearoyl-[acp] + malonyl-CoA + H+ <=> a 3-oxoicosanoyl-[acp] + CO2 + coenzyme A (EC 2.3.1.41; RXN1G-368)
   enzyme: beta-ketoacyl-ACP synthase II, encoded by PFLU_RS02075
   enzyme: beta-ketoacyl-[acyl-carrier-protein] synthase II, encoded by fabF (PFLU_RS23045)
   enzyme: beta-ketoacyl-[acyl-carrier-protein] synthase I, encoded by PFLU_RS09030
- 5-cis, 7-trans-3-oxo-tetradecadienoyl-CoA + coenzyme A <=> 3-cis, 5-trans-dodecadienoyl-CoA + acetyl-CoA (EC 2.3.1.16; RXN-14799)
   enzyme: acetyl-CoA C-acyltransferase FadA, encoded by fadA (PFLU_RS07655)
   enzyme: acetyl-CoA acetyltransferase, encoded by PFLU_RS17190
- decanoyl-CoA + acetyl-CoA <=> 3-oxododecanoyl-CoA + coenzyme A (EC 2.3.1.16; RXN-14274)
   enzyme: acetyl-CoA C-acyltransferase FadA, encoded by fadA (PFLU_RS07655)
   enzyme: acetyl-CoA acetyltransferase, encoded by PFLU_RS17190
- an acetyl-[acp] + a malonyl-[acp] + H+ <=> a soluble [acyl-carrier protein] + an acetoacetyl-[acp] + CO2 (EC 2.3.1.179; 3-OXOACYL-ACP-SYNTH-BASE-RXN)
   enzyme: beta-ketoacyl-ACP synthase II, encoded by PFLU_RS02075
   enzyme: beta-ketoacyl-[acyl-carrier-protein] synthase II, encoded by fabF (PFLU_RS23045)
   enzyme: beta-ketoacyl-[acyl-carrier-protein] synthase I, encoded by PFLU_RS09030
- 3-oxo-(5Z)-dodecenoyl-CoA + coenzyme A => acetyl-CoA + (3Z)-dec-3-enoyl-CoA (EC 2.3.1.16; RXN-17799)
   enzyme: acetyl-CoA C-acyltransferase FadA, encoded by fadA (PFLU_RS07655)
   enzyme: acetyl-CoA acetyltransferase, encoded by PFLU_RS17190
- a hexanoyl-[acp] + malonyl-CoA + H+ <=> a 3-oxooctanoyl-[acp] + CO2 + coenzyme A (EC 2.3.1.86; RXN-9650)
   enzyme: beta-ketoacyl-ACP synthase II, encoded by PFLU_RS02075
   enzyme: beta-ketoacyl-[acyl-carrier-protein] synthase II, encoded by fabF (PFLU_RS23045)
   enzyme: beta-ketoacyl-[acyl-carrier-protein] synthase I, encoded by PFLU_RS09030
- palmitoleoyl-CoA + 1-cis-vaccenoylglycerol-3-phosphate => 1-cis-vaccenoyl-2-palmitoleoyl phosphatidate + coenzyme A (EC 2.3.1.51; RXN-17009)
   enzyme: 1-acyl-sn-glycerol-3-phosphate acyltransferase, encoded by PFLU_RS22825, PFLU_RS30075, PFLU_RS02160, PFLU_RS06865, PFLU_RS00040
- 3-oxo-2-(cis-2'-pentenyl)-cyclopentane-1-hexanoyl-CoA + acetyl-CoA <=> 3-oxo-2-(cis-2'-pentenyl)-cyclopentane-1-(3-oxooctanoyl)-CoA + coenzyme A (EC 2.3.1.16; RXN-10699)
   enzyme: acetyl-CoA C-acyltransferase FadA, encoded by fadA (PFLU_RS07655)
   enzyme: acetyl-CoA acetyltransferase, encoded by PFLU_RS17190
- a dodecanoyl-[acp] + malonyl-CoA + H+ <=> a 3-oxotetradecanoyl-[acp] + CO2 + coenzyme A (EC 2.3.1.86; RXN-9653)
   enzyme: beta-ketoacyl-ACP synthase II, encoded by PFLU_RS02075
   enzyme: beta-ketoacyl-[acyl-carrier-protein] synthase II, encoded by fabF (PFLU_RS23045)
   enzyme: beta-ketoacyl-[acyl-carrier-protein] synthase I, encoded by PFLU_RS09030
- a palmitoleoyl-[acp] + a malonyl-[acp] + H+ <=> an (11Z)-3-oxooctadec-11-enoyl-[acp] + CO2 + a soluble [acyl-carrier protein] (EC 2.3.1.179; 2.3.1.179-RXN)
   enzyme: beta-ketoacyl-ACP synthase II, encoded by PFLU_RS02075
- palmitoyl-CoA + a 1-acyl-sn-glycerol 3-phosphate <=> a 1-acyl-2-palmitoyl-sn-glycerol 3-phosphate + coenzyme A (EC 2.3.1.51; RXN-16032)
   enzyme: 1-acyl-sn-glycerol-3-phosphate acyltransferase, encoded by PFLU_RS30075, PFLU_RS02160, PFLU_RS00040, PFLU_RS06865, PFLU_RS22825
- hexanoyl-CoA + acetyl-CoA <=> 3-oxooctanoyl-CoA + coenzyme A (EC 2.3.1.16; RXN-14277)
   enzyme: acetyl-CoA C-acyltransferase FadA, encoded by fadA (PFLU_RS07655)
   enzyme: acetyl-CoA acetyltransferase, encoded by PFLU_RS17190
- a (3Z)-dec-3-enoyl-[acp] + a malonyl-[acp] + H+ <=> a (5Z)-3-oxododec-5-enoyl-[acp] + a soluble [acyl-carrier protein] + CO2 (EC 2.3.1.179; RXN0-2141)
   enzyme: beta-ketoacyl-ACP synthase II, encoded by PFLU_RS02075
   enzyme: beta-ketoacyl-[acyl-carrier-protein] synthase II, encoded by fabF (PFLU_RS23045)
   enzyme: beta-ketoacyl-[acyl-carrier-protein] synthase I, encoded by PFLU_RS09030
- an arylamine + acetyl-CoA => an N-acetylarylamine + coenzyme A (EC 2.3.1.5; ARYLAMINE-N-ACETYLTRANSFERASE-RXN)
   enzyme: arylamine N-acetyltransferase, encoded by PFLU_RS18695
- 1-palmitoylglycerol 3-phosphate + myristoyl-CoA => 1-palmitoyl-2-myristoyl phosphatidate + coenzyme A (EC 2.3.1.51; RXN-17023)
   enzyme: 1-acyl-sn-glycerol-3-phosphate acyltransferase, encoded by PFLU_RS00040, PFLU_RS06865, PFLU_RS22825, PFLU_RS02160, PFLU_RS30075
- 3-oxo-(7Z)-tetradecenoyl-CoA + coenzyme A => acetyl-CoA + (5Z)-dodecenoyl-CoA (EC 2.3.1.16; RXN-17795)
   enzyme: acetyl-CoA C-acyltransferase FadA, encoded by fadA (PFLU_RS07655)
   enzyme: acetyl-CoA acetyltransferase, encoded by PFLU_RS17190
- 6-trans-3-oxo-tridecenoyl-CoA + coenzyme A <=> 4-trans-undecenoyl-CoA + acetyl-CoA (EC 2.3.1.16; RXN-14788)
   enzyme: acetyl-CoA C-acyltransferase FadA, encoded by fadA (PFLU_RS07655)
   enzyme: acetyl-CoA acetyltransferase, encoded by PFLU_RS17190
- 1-palmitoylglycerol 3-phosphate + a myristoyl-[acp] => 1-palmitoyl-2-myristoyl phosphatidate + a soluble [acyl-carrier protein] (EC 2.3.1.51; RXN-17024)
   enzyme: 1-acyl-sn-glycerol-3-phosphate acyltransferase, encoded by PFLU_RS06865, PFLU_RS00040, PFLU_RS22825, PFLU_RS30075, PFLU_RS02160
- 3-oxo-(7Z)-hexadecenoyl-CoA + coenzyme A => (5Z)-tetradecenoyl-CoA + acetyl-CoA (EC 2.3.1.16; RXN-17782)
   enzyme: acetyl-CoA C-acyltransferase FadA, encoded by fadA (PFLU_RS07655)
   enzyme: acetyl-CoA acetyltransferase, encoded by PFLU_RS17190
- a (7Z,10Z,13Z,16Z,19Z)-3-oxodocosa-7,10,13,16,19-pentaenoyl-[acp] + NADPH + H+ => a (3R,7Z,10Z,13Z,16Z,19Z)-3-hydroxydocosa-7,10,13,16,19-pentaenoyl-[acp] + NADP+ (EC 2.3.1.86; RXN-13008)
   enzyme: beta-oxoacyl-ACP reductase, encoded by PFLU_RS17200
   enzyme: 3-oxoacyl-ACP reductase, encoded by PFLU_RS03220, PFLU_RS15565, PFLU_RS20810, PFLU_RS05340
   enzyme: beta-ketoacyl-ACP reductase, encoded by PFLU_RS02080, fabG (PFLU_RS23055)
   enzyme: 3-oxoacyl-[acyl-carrier-protein] reductase FabG, encoded by PFLU_RS22760
- butanoyl-CoA + acetyl-CoA <=> 3-oxohexanoyl-CoA + coenzyme A (EC 2.3.1.16; RXN-12565)
   enzyme: acetyl-CoA C-acyltransferase FadA, encoded by fadA (PFLU_RS07655)
   enzyme: acetyl-CoA acetyltransferase, encoded by PFLU_RS17190
- a cis-vaccenoyl-[acp] + sn-glycerol 3-phosphate => 1-cis-vaccenoylglycerol-3-phosphate + a soluble [acyl-carrier protein] (EC 2.3.1.15; RXN-17016)
   enzyme: glycerol-3-phosphate 1-O-acyltransferase, encoded by PFLU_RS06200
   enzyme: glycerol-3-phosphate acyltransferase, encoded by PFLU_RS27515
- (+)-7-epi-jasmonoyl-CoA + acetyl-CoA <=> 3-oxo-2-(cis-2'-pentenyl)-cyclopentane-1-(3-oxobutanoyl)-CoA + coenzyme A (EC 2.3.1.16; RXN-10701)
   enzyme: acetyl-CoA C-acyltransferase FadA, encoded by fadA (PFLU_RS07655)
   enzyme: acetyl-CoA acetyltransferase, encoded by PFLU_RS17190
- a myristoyl-[acp] + sn-glycerol 3-phosphate => 1-myristoylglycerol 3-phosphate + a soluble [acyl-carrier protein] (EC 2.3.1.15; RXN-17017)
   enzyme: glycerol-3-phosphate 1-O-acyltransferase, encoded by PFLU_RS06200
   enzyme: glycerol-3-phosphate acyltransferase, encoded by PFLU_RS27515
- 2 acetyl-CoA <=> acetoacetyl-CoA + coenzyme A (EC 2.3.1.9; ACETYL-COA-ACETYLTRANSFER-RXN)
   enzyme: acetyl-CoA acetyltransferase, encoded by PFLU_RS03225, PFLU_RS17190, PFLU_RS21180, PFLU_RS14765, PFLU_RS10575, pcaF (PFLU_RS06735), PFLU_RS22845, PFLU_RS16065
- 3-oxo-(5Z)-tetradecenoyl-CoA + coenzyme A => 3-cis-dodecenoyl-CoA + acetyl-CoA (EC 2.3.1.16; RXN-14394)
   enzyme: acetyl-CoA C-acyltransferase FadA, encoded by fadA (PFLU_RS07655)
   enzyme: acetyl-CoA acetyltransferase, encoded by PFLU_RS17190
- an oleoyl-[acp] + 1-stearoyl-sn-glycerol 3-phosphate <=> 1-stearoyl-2-oleoyl-sn-glycerol 3-phosphate + a soluble [acyl-carrier protein] (EC 2.3.1.51; RXN-16077)
   enzyme: 1-acyl-sn-glycerol-3-phosphate acyltransferase, encoded by PFLU_RS00040, PFLU_RS22825, PFLU_RS30075, PFLU_RS02160, PFLU_RS06865
- cis-vaccenoyl-CoA + 1-cis-vaccenoylglycerol-3-phosphate => 1,2-dicis-vaccenoyl-phosphatidate + coenzyme A (EC 2.3.1.51; RXN-17011)
   enzyme: 1-acyl-sn-glycerol-3-phosphate acyltransferase, encoded by PFLU_RS30075, PFLU_RS02160, PFLU_RS00040, PFLU_RS06865, PFLU_RS22825
- propanoyl-CoA + phosphate <=> propanoyl phosphate + coenzyme A (EC 2.3.1.222; PTAALT-RXN)
   enzyme: phosphate acyltransferase, encoded by PFLU_RS23065
- an L-phenylalanyl-[tRNAPhe] + an N-terminal L-lysyl-[protein] => L-phenylalanyl-L-lysyl-[protein] + a tRNAPhe + H+ (EC 2.3.2.6; RXN-17848)
   enzyme: leucyl/phenylalanyl-tRNA--protein transferase, encoded by PFLU_RS18535
- a palmitoleoyl-[acp] + 1-myristoylglycerol 3-phosphate => 1-myristoyl-2-palmitoleoyl phosphatidate + a soluble [acyl-carrier protein] (EC 2.3.1.51; RXN-17020)
   enzyme: 1-acyl-sn-glycerol-3-phosphate acyltransferase, encoded by PFLU_RS00040, PFLU_RS06865, PFLU_RS22825, PFLU_RS02160, PFLU_RS30075
- hexadecanedioyl-CoA + sn-glycerol 3-phosphate <=> coenzyme A + 1-C16:0-α,ω-dicarboxyl-2-lysophosphatidate (EC 2.3.1.15; RXN-13805)
   enzyme: glycerol-3-phosphate 1-O-acyltransferase, encoded by PFLU_RS06200
   enzyme: glycerol-3-phosphate acyltransferase, encoded by PFLU_RS27515
- coenzyme A + 3-oxo-(9Z)-hexadecenoyl-CoA => acetyl-CoA + (7Z)-tetradecenoyl-CoA (EC 2.3.1.16; RXN-17791)
   enzyme: acetyl-CoA C-acyltransferase FadA, encoded by fadA (PFLU_RS07655)
   enzyme: acetyl-CoA acetyltransferase, encoded by PFLU_RS17190
- 3-oxo-4-pregnene-20-carboxyl-CoA + acetyl-CoA <=> 3,22-dioxochol-4-en-24-oyl-CoA + coenzyme A (EC 2.3.1.16; RXN-12710)
   enzyme: acetyl-CoA C-acyltransferase FadA, encoded by fadA (PFLU_RS07655)
   enzyme: acetyl-CoA acetyltransferase, encoded by PFLU_RS17190
- myristoyl-CoA + 1-myristoylglycerol 3-phosphate => dimyristoyl phosphatidate + coenzyme A (EC 2.3.1.51; RXN-17021)
   enzyme: 1-acyl-sn-glycerol-3-phosphate acyltransferase, encoded by PFLU_RS02160, PFLU_RS06865, PFLU_RS00040, PFLU_RS22825, PFLU_RS30075
- a 2,3,4-saturated fatty acyl-[acp] + a 2,3,4-saturated 2-lysophosphatidate => a 2,3,4-saturated 1,2-diacyl-sn-glycerol 3-phosphate + a soluble [acyl-carrier protein] (EC 2.3.1.51; RXN0-5514)
   enzyme: 1-acyl-sn-glycerol-3-phosphate acyltransferase, encoded by PFLU_RS02160, PFLU_RS00040, PFLU_RS30075, PFLU_RS06865, PFLU_RS22825
